A KEGG organism pathway
Organism: Pseudomyxococcus hansupus (Prokaryotes > Bacteria > Myxococcota > Pseudomyxococcus)
Genes are placed on KEGG's reference pathway by orthology. The organism may not use every step.

## Reactions
- Propanoyl-CoA <=> Propenoyl-CoA. Electron-transferring flavoprotein + Propanoyl-CoA <=> Reduced electron-transferring flavoprotein + Propenoyl-CoA (R04432, EC 1.3.8.1). Catalysed by butyryl-CoA dehydrogenase: A176_003133.
- Propanoyl-CoA <=> Propenoyl-CoA. Propanoyl-CoA + Oxygen <=> Propenoyl-CoA + Hydrogen peroxide (R12356, EC 1.3.3.6). Catalysed by acyl-CoA oxidase: A176_000458.
- Propenoyl-CoA <=> 3-Hydroxypropionyl-CoA. 3-Hydroxypropionyl-CoA <=> Propenoyl-CoA + H2O (R03045, EC 4.2.1.17). Catalysed by 3-hydroxyacyl-CoA dehydrogenase / enoyl-CoA hydratase / 3-hydroxybutyryl-CoA epimerase: A176_001538, A176_007568.
- 3-Oxopropanoate => Acetyl-CoA. 3-Oxopropanoate + CoA + NAD+ <=> Acetyl-CoA + CO2 + NADH + H+ (R00705, EC 1.2.1.18, 1.2.1.27). Catalysed by malonate-semialdehyde dehydrogenase (acetylating) / methylmalonate-semialdehyde dehydrogenase: A176_006895.
- 3-Oxopropanoate => Acetyl-CoA. 3-Oxopropanoate + CoA + NADP+ <=> Acetyl-CoA + CO2 + NADPH + H+ (R00706, EC 1.2.1.18). Catalysed by malonate-semialdehyde dehydrogenase (acetylating) / methylmalonate-semialdehyde dehydrogenase: A176_006895.
- beta-Alanine <=> 3-Oxopropanoate. beta-Alanine + 2-Oxoglutarate <=> 3-Oxopropanoate + L-Glutamate (R00908, EC 2.6.1.19). Catalysed by 4-aminobutyrate aminotransferase: A176_000506.
- beta-Alanine => Pantothenate. ATP + (R)-Pantoate + beta-Alanine <=> AMP + Diphosphate + Pantothenate (R02473, EC 6.3.2.1). Catalysed by pantoate--beta-alanine ligase: A176_004944.
- L-Aspartate => beta-Alanine. L-Aspartate <=> beta-Alanine + CO2 (R00489, EC 4.1.1.11). Catalysed by aspartate 1-decarboxylase: A176_007729.
- 3-Aminopropanal => beta-Alanine. 3-Aminopropanal + NAD+ + H2O <=> beta-Alanine + NADH + H+ (R00904, EC 1.2.1.3). Catalysed by aldehyde dehydrogenase (NAD+): A176_006381, A176_006382.
- 4-Aminobutyraldehyde => 4-Aminobutanoate. 4-Aminobutyraldehyde + NAD+ + H2O <=> 4-Aminobutanoate + NADH + H+ (R02549, EC 1.2.1.3). Catalysed by aldehyde dehydrogenase (NAD+): A176_006381, A176_006382.

## Compounds on the reference map, across all species
Acetyl-CoA; L-Aspartate; Malonyl-CoA; beta-Alanine; Propanoyl-CoA; Uracil; L-Histidine; 3-Oxopropanoate; Spermidine; 4-Aminobutanoate; Malonate; Carnosine; 5,6-Dihydrouracil; 4-Aminobutyraldehyde; Spermine; Propynoate; Pantothenate; Propenoyl-CoA; 1,3-Diaminopropane; 3-Hydroxypropanoate; N-Acetyl-beta-alanine; beta-Alanyl-N(pi)-methyl-L-histidine; beta-Alanyl-CoA; 3-Ureidopropionate; D-4'-Phosphopantothenate; Quinolinate; beta-Alanyl-L-arginine; beta-Alanyl-L-lysine; 3-Aminopropanal; 3-Hydroxypropionyl-CoA; beta-Nitropropanoate; 3-Aminopropiononitrile

Name of this pathway: beta-Alanine metabolism - Pseudomyxococcus hansupus
KEGG pathway mym00410
Class: Metabolism > Metabolism of other amino acids

## Related pathways
- Fatty acid biosynthesis; Pyrimidine metabolism; Alanine, aspartate and glutamate metabolism; Arginine and proline metabolism; Cyanoamino acid metabolism; Propanoate metabolism; Pantothenate and CoA biosynthesis
